Organism: Pseudidiomarina woesei. Proteins placed by automatic annotation (unreviewed entries).

Sub-pathway: AMP from ADP
Step 1 of 1: adenylate kinase (EC 2.7.4.3). Genes: adk (Ga0061064_0514, A0A0K6GXD0)
  AMP + ATP = 2 ADP [RHEA:12973]

Sub-pathway: AMP from adenine
Step 1 of 1: adenine phosphoribosyltransferase (EC 2.4.2.7). Genes: apt (Ga0061064_0519, A0A0K6GXE0)
  AMP + diphosphate = 5-phospho-alpha-D-ribose 1-diphosphate + adenine [RHEA:16609]

Pathway: AMP biosynthesis via salvage pathway (purine metabolism) in Pseudidiomarina woesei.
